Organism: Dyella tabacisoli. Proteins placed by automatic annotation (unreviewed entries).

Sub-pathway: 2-amino-4-hydroxy-6-hydroxymethyl-7,8-dihydropteridine diphosphate from 7,8-dihydroneopterin triphosphate
Step 3 of 4: dihydroneopterin aldolase (EC 4.1.2.25); 7,8-dihydroneopterin epimerase (EC 5.1.99.8). Genes: folB (DVJ77_08150, A0A369UVI8)
  7,8-dihydroneopterin = 6-hydroxymethyl-7,8-dihydropterin + glycolaldehyde [RHEA:10540]
  7,8-dihydroneopterin = 7,8-dihydromonapterin [RHEA:45328]

Sub-pathway: 7,8-dihydrofolate from 2-amino-4-hydroxy-6-hydroxymethyl-7,8-dihydropteridine diphosphate and 4-aminobenzoate
Step 1 of 2: dihydropteroate synthase (EC 2.5.1.15). Genes: folP (DVJ77_00945, A0A369USB0)
  (7,8-dihydropterin-6-yl)methyl diphosphate + 4-aminobenzoate = 7,8-dihydropteroate + diphosphate [RHEA:19949]
Step 2 of 2: tetrahydrofolate synthase (EC 6.3.2.17); dihydrofolate synthase (EC 6.3.2.12). Genes: DVJ77_01845 (A0A369USR3)
  (6S)-5,6,7,8-tetrahydrofolyl-(gamma-L-Glu)(n) + L-glutamate + ATP = (6S)-5,6,7,8-tetrahydrofolyl-(gamma-L-Glu)(n+1) + ADP + phosphate + H(+) [RHEA:10580]
  7,8-dihydropteroate + L-glutamate + ATP = 7,8-dihydrofolate + ADP + phosphate + H(+) [RHEA:23584]
  (6R)-5,10-methylenetetrahydrofolyl-(gamma-L-Glu)(n) + L-glutamate + ATP = (6R)-5,10-methylenetetrahydrofolyl-(gamma-L-Glu)(n+1) + ADP + phosphate + H(+) [RHEA:51912]
  10-formyltetrahydrofolyl-(gamma-L-Glu)(n) + L-glutamate + ATP = 10-formyltetrahydrofolyl-(gamma-L-Glu)(n+1) + ADP + phosphate + H(+) [RHEA:51904]

Sub-pathway: 5,6,7,8-tetrahydrofolate from 7,8-dihydrofolate
Step 1 of 1: dihydrofolate reductase (EC 1.5.1.3). Genes: DVJ77_05910 (A0A369URW8)
  (6S)-5,6,7,8-tetrahydrofolate + NADP(+) = 7,8-dihydrofolate + NADPH + H(+) [RHEA:15009]

Not placed at a step:
Other members. Genes: folK (DVJ77_19845, A0A369UGM2), folK (DVJ77_08155, A0A369URW6)

Pathway: tetrahydrofolate biosynthesis (cofactor biosynthesis) in Dyella tabacisoli.
